Pathway: D-Amino acid metabolism - Kluyveromyces lactis
KEGG pathway kla00470
Organism: Kluyveromyces lactis (Eukaryotes > Fungi > Ascomycetes > Saccharomycetes)
Derived from the reference map by orthology, which does not show that the pathway is active here.
Class: Metabolism > Metabolism of other amino acids

Reactions:
* cis-4-Hydroxy-D-proline => 1-Pyrroline-4-hydroxy-2-carboxylate. cis-4-Hydroxy-D-proline + Oxygen <=> 1-Pyrroline-4-hydroxy-2-carboxylate + Hydrogen peroxide (R04221, EC 1.4.3.3). Catalysed by D-amino-acid oxidase: KLLA0_A08492g, KLLA0_A02475g, KLLA0_D07568g.
* D-Arginine => D-Ornithine. D-Arginine + H2O <=> D-Ornithine + Urea (R02458, EC 3.5.3.10). Catalysed by guanidinobutyrase / D-arginase: KLLA0_F27995g, KLLA0_F04235g.
* D-Ornithine => 5-Amino-2-oxopentanoic acid. D-Ornithine + H2O + Oxygen <=> 5-Amino-2-oxopentanoic acid + Ammonia + Hydrogen peroxide (R02457, EC 1.4.3.3). Catalysed by D-amino-acid oxidase: KLLA0_A08492g, KLLA0_A02475g, KLLA0_D07568g.
* D-Arginine => 5-Guanidino-2-oxopentanoate. D-Arginine + H2O + Oxygen <=> 5-Guanidino-2-oxopentanoate + Ammonia + Hydrogen peroxide (R02923, EC 1.4.3.3). Catalysed by D-amino-acid oxidase: KLLA0_A08492g, KLLA0_A02475g, KLLA0_D07568g.
* D-Serine <=> Pyruvate. D-Serine <=> Pyruvate + Ammonia (R00221, EC 4.3.1.18). Catalysed by D-serine ammonia-lyase: KLLA0_F10813g.
* D-Proline => 1-Pyrroline-2-carboxylate. D-Proline + Oxygen <=> 1-Pyrroline-2-carboxylate + Hydrogen peroxide (R02894, EC 1.4.3.3). Catalysed by D-amino-acid oxidase: KLLA0_A08492g, KLLA0_A02475g, KLLA0_D07568g.
